Fatty acid activation in Acetobacter pasteurianus subsp ascendens LMG 1590
Subsystem of EMBL GEMs Acetobacter pasteurianus subsp ascendens LMG 1590, a genome-scale metabolic model of Acetobacter pasteurianus subsp ascendens LMG 1590. It holds 5 reactions and 1 gene.
The model file names no subsystems; reactions are grouped by the subsystem or pathway that their identifiers have in BiGG, VMH, KEGG or MetaCyc, so a group may be only a fragment of its pathway.

- ATP + CoA + Hexadecanoate (n-C16:0) → AMP + Palmitoyl-CoA (n-C16:0CoA) + Diphosphate in the cytosol. Fatty acid  CoA ligase  hexadecanoate (EC 6.2.1.3), encoded by WP_070323265.1.
- ATP + CoA + Hexadecenoate (n-C16:1) → AMP + Hexadecenoyl-CoA (n-C16:1CoA) + Diphosphate in the cytosol. Fatty acid  CoA ligase  hexadecenoate, encoded by WP_070323265.1.
- ATP + CoA + Octadecanoate (n-C18:0) → AMP + Diphosphate + Stearoyl-CoA (n-C18:0CoA) in the cytosol. Fatty acid  CoA ligase  octadecanoate (EC 6.2.1.3), encoded by WP_070323265.1.
- ATP + CoA + Octadecenoate (n-C18:1) → AMP + Octadecenoyl-CoA (n-C18:1CoA) + Diphosphate in the cytosol. Fatty acid  CoA ligase  octadecenoate, encoded by WP_070323265.1.
- ATP + CoA + Octanoate (n-C8:0) → AMP + Octanoyl-CoA (n-C8:0CoA) + Diphosphate in the cytosol. Fatty-acid--CoA ligase (octanoate) (EC 6.2.1.3), encoded by WP_070323265.1.